Gut microbiome atlas model msp_0830: Glycine, serine and threonine metabolism
Organism: unclassified Rhodospirillaceae (metagenomic species pangenome msp_0830)
7 reactions.
The model file names no subsystems; reactions are grouped by the subsystem or pathway that their identifiers have in BiGG, VMH, KEGG or MetaCyc, so a group may be only a fragment of its pathway.

reaction | equation | compartment | EC | gene rule | PMID
rxn00337: ATP:L-aspartate 4-phosphotransferase | ATP + L-Aspartate + H+ <=> ADP + 4-Phospho-L-aspartate | cytosol | 2.7.2.4 | - | -
rxn01643: L-Aspartate-4-semialdehyde:NADP+ oxidoreductase (phosphorylating) | NADP + Phosphate + L-Aspartate4-semialdehyde <=> NADPH + 4-Phospho-L-aspartate | cytosol | 1.2.1.11 | - | -
rxn00692: 5,10-Methylenetetrahydrofolate:glycine hydroxymethyltransferase | H2O + Glycine + 5-10-Methylenetetrahydrofolate <=> L-Serine + Tetrahydrofolate | cytosol | 2.1.2.1 | - | -
rxn00165: L-serine ammonia-lyase | L-Serine => NH3 + Pyruvate | cytosol | 4.2.1.13, 4.3.1.15, 4.3.1.17, 4.3.1.19 | - | -
rxn01964: L-Serine hydro-lyase (adding indoleglycerol-phosphate) | L-Serine + Indoleglycerol phosphate => H2O + L-Tryptophan + Glyceraldehyde3-phosphate | cytosol | 4.2.1.20 | - | -
rxn06044: CDPdiacylglycerol:L-serine 3-O-phosphatidyltransferase | L-Serine + CDP-diacylglycerol => CMP + H+ + ps_BS | cytosol | 2.7.8.8 | - | -
rxn01101: 3-Phospho-D-glycerate:NAD+ 2-oxidoreductase | NADH + H+ + 3-Phosphonooxypyruvate => NAD + 3-Phosphoglycerate | cytosol | 1.1.1.95 | - | -